AGORA2 Victivallis vadensis MGYG HGUT 02473: Vitamin B6 metabolism
Organism: Victivallis vadensis MGYG HGUT 02473
9 reactions and 6 genes.

1. 4-Hydroxy-L-threonine synthase (4HTHRS), EC 4.2.3.1
   H2O + O-Phospho-4-hydroxy-L-threonine -> 4-Hydroxy-L-threonine + phosphate  (cytosol)
   Genes: Victivallis_vadensis_MGYG_HGUT_02473__.RAST.CDS.1813
   MetaNetX MNXR239

2. Erythrose 4-phosphate dehydrogenase (E4PD), EC 1.2.1.72
   D-Erythrose 4-phosphate + H2O + NAD+ <-> 4-Phospho-D-erythronate + 2 H+ + NADH  (cytosol)
   Genes: Victivallis_vadensis_MGYG_HGUT_02473__.RAST.CDS.1020
   MetaNetX MNXR1822

3. Erythronate 4-phosphate (4per) dehydrogenase (PERD), EC 1.1.1.290
   4-Phospho-D-erythronate + NAD+ <-> H+ + NADH + 2-Oxo-3-hydroxy-4-phosphobutanoate  (cytosol)
   Genes: Victivallis_vadensis_MGYG_HGUT_02473__.RAST.CDS.740
   MetaNetX MNXR4160

4. pyridoxine 5-phosphate synthase (PDX5PSYN), EC 2.6.99.2
   3-Amino-2-oxopropyl phosphate + 1-deoxy-D-xylulose 5-phosphate -> 2 H2O + H+ + Pyridoxine 5-phosphate + phosphate  (cytosol)
   Genes: Victivallis_vadensis_MGYG_HGUT_02473__.RAST.CDS.2543
   MetaNetX MNXR8716

5. NAD-dependent threonine 4-phosphate dehydrogenase (PHTHRDH), EC 1.1.1.262
   NAD+ + O-Phospho-4-hydroxy-L-threonine <-> 2-Amino-3-oxo-4-phosphonooxybutyrate + H+ + NADH  (cytosol)
   Genes: Victivallis_vadensis_MGYG_HGUT_02473__.RAST.CDS.2473
   MetaNetX MNXR85368

6. Pyridoxine biosynthesis glutamine amidotransferase (PLPS), EC 2.4.2.-
   Glyceraldehyde 3-phosphate + L-glutamine + D-ribulose 5-phosphate(2-) -> L-glutamate + 3 H2O + H+ + phosphate + Pyridoxal 5-phosphate  (cytosol)
   MetaNetX MNXR79873

7. Pyridoxamine Kinase (PYDAMK), EC 2.7.1.35
   ATP + Pyridoxamine -> ADP + H+ + Pyridoxamine 5-phosphate  (cytosol)
   Genes: Victivallis_vadensis_MGYG_HGUT_02473__.RAST.CDS.3856
   Rhea 25107; KEGG R02493; MetaNetX MNXR103357

8. Pyridoxal Kinase (PYDXK), EC 2.7.1.35
   ATP + Pyridoxal -> ADP + H+ + Pyridoxal 5-phosphate  (cytosol)
   Genes: Victivallis_vadensis_MGYG_HGUT_02473__.RAST.CDS.3856
   Rhea 10227; KEGG R00174; MetaNetX MNXR103361

9. Pyridoxine Kinase (PYDXNK), EC 2.7.1.35
   ATP + Pyridoxine -> ADP + H+ + Pyridoxine 5-phosphate  (cytosol)
   Genes: Victivallis_vadensis_MGYG_HGUT_02473__.RAST.CDS.3856
   Rhea 25111; KEGG R01909; MetaNetX MNXR103362